One subsystem of KBase model GCF_000814825.1, a genome-scale metabolic model of Berryella intestinalis: 4 reactions and 2 genes.
The model file names no subsystems; reactions are grouped by the subsystem or pathway that their identifiers have in BiGG, VMH, KEGG or MetaCyc, so a group may be only a fragment of its pathway.

- 3-Hydroxypropanoyl-CoA ⇌ H2O + Acrylyl-CoA in the cytosol. 3-Hydroxypropionyl-CoA hydro-lyase (EC 4.2.1.116, 4.2.1.17), encoded by JI75_RS06930 and JI75_RS06730. KEGG R03045.
- NADH + CO2 + Acetyl-CoA → NAD + CoA + 3-Oxopropanoate in the cytosol. 3-Oxopropanoate:NAD+ oxidoreductase (decarboxylating, CoA-acetylating) (EC 1.2.1.18, 1.2.1.27), no gene assigned. KEGG R00705.
- L-Alanine + 3-Oxopropanoate → Pyruvate + beta-Alanine in the cytosol. L-Alanine:3-oxopropanoate aminotransferase (EC 2.6.1.18), no gene assigned. KEGG R00907.
- ATP + beta-Alanine + Pantoate → PPi + AMP + 2 H+ + PAN in the cytosol. (R)-Pantoate:beta-alanine ligase (AMP-forming) (EC 6.3.2.1), no gene assigned. KEGG R02473.

Subsystem: beta-Alanine metabolism